Phytohormone action > jasmonic acid > biosynthesis > oxophytodienoate reductase (OPR3)
Selaginella moellendorffii, MapMan bin assignment (PLAZA 5.0)

Identifier: 11.7.1.6
Parent bin: Phytohormone action > jasmonic acid > biosynthesis

Genes assigned to this bin (1):
- SMO201G0076
